Teichoic acid biosynthesis - Sandaracinus amylolyticus
KEGG pathway samy00552
Organism: Sandaracinus amylolyticus (Prokaryotes > Bacteria > Myxococcota > Sandaracinus)
Genes are placed on KEGG's reference pathway by orthology. The organism may not use every step.
Class: Metabolism > Glycan biosynthesis and metabolism

Teichoic acids (TAs) are a class of cell surface glycopolymers found in the cell wall of Gram-positive bacteria. They are anionic polymers consisting of glycerol phosphate (GroP) or ribitol phosphate (RboP) repeat units linked by phosphodiester bonds. There are two types of teichoic acids: wall teichoic acid (WTA), which is attached to peptidoglycan by a disaccharide linkage unit, and lipoteichoic acid (LTA), which is attached to the plasma membrane by the Glc-DAG anchor. The repat units of both WTA and LTA may further be modified by glycosyl residues and/or D-alanine esters, generating structural variations.

Reactions:
  di-trans,poly-cis-Undecaprenyl diphosphate => di-trans,poly-cis-Undecaprenyl phosphate. di-trans,poly-cis-Undecaprenyl diphosphate + H2O <=> di-trans,poly-cis-Undecaprenyl phosphate + Orthophosphate (R05627, EC 3.6.1.27). Catalysed by undecaprenyl-diphosphatase: DB32_003127.
  UDP-N-acetyl-D-glucosamine + di-trans,poly-cis-Undecaprenyl phosphate => N-Acetyl-alpha-D-glucosaminyl-diphospho-ditrans,octacis-undecaprenol. UDP-N-acetyl-D-glucosamine + di-trans,poly-cis-Undecaprenyl phosphate <=> N-Acetyl-alpha-D-glucosaminyl-diphospho-ditrans,octacis-undecaprenol + UMP (R12859, EC 2.7.8.33). Catalysed by UDP-GlcNAc:undecaprenyl-phosphate/decaprenyl-phosphate GlcNAc-1-phosphate transferase: DB32_004151.
